Sphingolipid metabolism - Candida orthopsilosis
KEGG pathway cot00600
Organism: Candida orthopsilosis (Eukaryotes > Fungi > Ascomycetes > Pichiomycetes)
The steps and any description are KEGG's general ones. This genome's genes are matched to them by orthology.
Class: Metabolism > Lipid metabolism

[Ceramide biosynthesis (module M00094, complete in this genome)]
1) Palmitoyl-CoA + L-Serine => 3-Dehydrosphinganine. Palmitoyl-CoA + L-Serine <=> 3-Dehydrosphinganine + CoA + CO2 (R01281, EC 2.3.1.50). Catalysed by serine palmitoyltransferase: CORT_0D05660, CORT_0G00370.
2) 3-Dehydrosphinganine => Sphinganine. Sphinganine + NADP+ <=> 3-Dehydrosphinganine + NADPH + H+ (R02978, EC 1.1.1.102). Catalysed by 3-dehydrosphinganine reductase: CORT_0G01900.
3) Sphinganine => Dihydroceramide. Acyl-CoA + Sphinganine <=> CoA + Dihydroceramide (R06517, EC 2.3.1.297). Catalysed by very-long-chain ceramide synthase: CORT_0A03240, CORT_0C02110.
4) Dihydroceramide => N-Acylsphingosine. Dihydroceramide + 2 Ferrocytochrome b5 + Oxygen + 2 H+ <=> N-Acylsphingosine + 2 Ferricytochrome b5 + 2 H2O (R06519, EC 1.14.19.17). Catalysed by sphingolipid 4-desaturase/C4-monooxygenase: CORT_0F00160.

[Sphingosine degradation (module M00100, complete in this genome)]
1) Sphingosine => Sphingosine 1-phosphate. Sphingosine + ATP <=> Sphingosine 1-phosphate + ADP (R01926, EC 2.7.1.91). Catalysed by sphingosine kinase: CORT_0A04990.
2) Sphingosine 1-phosphate => Ethanolamine phosphate. Sphingosine 1-phosphate <=> Ethanolamine phosphate + Hexadecenal (R06516, EC 4.1.2.27). Catalysed by sphinganine-1-phosphate aldolase: CORT_0C02280.

[Further reactions]
N-Acylsphingosine => Glucosylceramide. UDP-glucose + N-Acylsphingosine <=> UDP + Glucosylceramide (R01497, EC 2.4.1.80). Catalysed by ceramide glucosyltransferase: CORT_0E01360.
Dihydroceramide => Sphinganine. Dihydroceramide + H2O <=> Fatty acid + Sphinganine (R06518, EC 3.5.1.23). Catalysed by dihydroceramidase: CORT_0B00250.
Sphinganine => Sphinganine 1-phosphate. ATP + Sphinganine <=> ADP + Sphinganine 1-phosphate (R02976, EC 2.7.1.91). Catalysed by sphingosine kinase: CORT_0A04990.
Sphinganine 1-phosphate => Ethanolamine phosphate. Sphinganine 1-phosphate <=> Ethanolamine phosphate + Hexadecanal (R02464, EC 4.1.2.27). Catalysed by sphinganine-1-phosphate aldolase: CORT_0C02280.
Sphinganine 1-phosphate => Sphinganine. Sphinganine 1-phosphate + H2O <=> Sphinganine + Orthophosphate (R06520, EC 3.1.3.4, 3.1.3.-). Catalysed by dihydrosphingosine 1-phosphate phosphatase: CORT_0B10270.
Sphinganine => Phytosphingosine. Sphinganine + 2 Ferrocytochrome b5 + Oxygen + 2 H+ <=> Phytosphingosine + 2 Ferricytochrome b5 + H2O (R06525, EC 1.14.18.5). Catalysed by sphinganine C4-monooxygenase: CORT_0A09960.
Phytosphingosine => Phytoceramide. C26-CoA + Phytosphingosine <=> CoA + Phytoceramide (R06527, EC 2.3.1.297). Catalysed by very-long-chain ceramide synthase: CORT_0A03240, CORT_0C02110.
Dihydroceramide => Phytoceramide. Dihydroceramide + 2 Ferrocytochrome b5 + Oxygen + 2 H+ <=> Phytoceramide + 2 Ferricytochrome b5 + H2O (R06526, EC 1.14.18.5). Catalysed by sphinganine C4-monooxygenase: CORT_0A09960.
Sphingomyelin => N-Acylsphingosine. Sphingomyelin + H2O <=> N-Acylsphingosine + Choline phosphate (R02541, EC 3.1.4.12). Catalysed by sphingomyelin phosphodiesterase 2: CORT_0D06190.
Gangliotriaosylceramide-II3 sulfate => Lactosylceramide sulfate. Gangliotriaosylceramide-II3 sulfate + H2O <=> Lactosylceramide sulfate + N-Acetyl-D-galactosamine (R12963, EC 3.2.1.52). Catalysed by hexosaminidase: CORT_0E06530.
Globoside => alpha-D-Galactosyl-(1->4)-beta-D-galactosyl-(1->4)-beta-D-glucosyl-(1<->1)-ceramide. alpha-D-Galactosyl-(1->4)-beta-D-galactosyl-(1->4)-beta-D-glucosyl-(1<->1)-ceramide + N-Acetyl-D-galactosamine <=> Globoside + H2O (R04184, EC 3.2.1.52). Catalysed by hexosaminidase: CORT_0E06530.
N-Acetyl-D-galactosaminyl-(N-acetylneuraminyl)-D-galactosyl-D-glucosylceramide => GM3. N-Acetyl-D-galactosaminyl-(N-acetylneuraminyl)-D-galactosyl-D-glucosylceramide + H2O <=> GM3 + N-Acetyl-D-galactosamine (R04586, EC 3.2.1.52). Catalysed by hexosaminidase: CORT_0E06530.
GA2 => Lactosylceramide. GA2 + H2O <=> Lactosylceramide + N-Acetyl-D-galactosamine (R03492, EC 3.2.1.52). Catalysed by hexosaminidase: CORT_0E06530.

[Modules complete in this genome]
Sphingosine degradation (M00100)
Ceramide biosynthesis (M00094)
